Target: Agmat
Organism: Mus musculus (translated from human by orthology)
Evidence: text mining, prediction, high-throughput screens or automatic expansion of pathway diagrams; not curated as such by hand
Identifier: A2AS89
Protein name: Guanidino acid hydrolase, mitochondrial

Text-mined or predicted regulation:
1. Transcription factors without a cited paper, each regulates transcription of Agmat: Cebpa, Ctcf, Tfap2c [PAZAR, DoRothEA confidence D]; Hnf4a [ARACNe-GTEx, ENCODE-proximal, PAZAR, DoRothEA confidence D]; Hnf4g [ENCODE-proximal]